A KEGG organism pathway
Organism: Chlamydotis macqueenii (Macqueen's bustard) (Eukaryotes > Animals > Birds > other Neoaves)
Genes are placed on KEGG's reference pathway by orthology. The organism may not use every step.

Interactions and regulation (reference wiring, genes placed by orthology):
Key: -> activation, -| inhibition, => induced expression, =| repressed expression, --- binding, -+- dissociation, ..> indirect effect, -/- lost interaction, ... state change.
TGFBR1/TGFBR2/104478544 [TGFBR2] phosphorylates SMAD2/SMAD3
the complex of SH3KBP1 + SH3GL3 group (SH3GL3, SH3GL1, SH3GL2, SH3GLB1, SH3GLB2) + CBL/CBLB --- PDGFRA group (PDGFRA, FGFR2, FGFR3, FGFR4, IGF1R)
the complex of EPN2 + EPS15L1/EPS15 --- PDGFRA group
CBL group (CBL, CBLB, NEDD4, NEDD4L, MDM2, TRAF6, ITCH, SMURF2, SMURF1) ubiquitinates PDGFRA group
The complex of GRK7 group (GRK7, GRK3, GRK5, GRK6) + ARRB1 phosphorylates CXCR4 group (CXCR4, 104473156 [CCR5], 104474380 [CCR5], 104483941 [CXCR2])
104478567 [RHOA] --- IL15RA/IL2RB/IL2RG
RAB11FIP1/RAB11FIP2/RAB11FIP5 --- RAB11A/RAB11B
EHD3 --- RBSN
RBSN --- RAB4A
RAB4A --- RUFY1/RUFY2
VPS45 --- RBSN
CHMP5 --- VPS4B
CHMP7 --- CHMP4B
CHMP4B --- PDCD6IP
CHMP1A/CHMP1B --- VPS4B; CHMP2B
HGS --- STAM2/STAM
MVB12B --- PDCD6IP

Genes:
ARF6 (104475598): ADP-ribosylation factor 6 [K07941]
PIP5K1B (104484244): phosphatidylinositol 4-phosphate 5-kinase type-1 beta [K00889; EC 2.7.1.68]
PIP5K1C (104484562): phosphatidylinositol 4-phosphate 5-kinase type-1 gamma [K00889; EC 2.7.1.68]
PIP5K1A (104486073): phosphatidylinositol 4-phosphate 5-kinase type-1 alpha [K00889; EC 2.7.1.68]
PLD1 (104484495): phospholipase D1 isoform X1 [K01115; EC 3.1.4.4]
DNM3 (104478696): dynamin-3 [K01528; EC 3.6.5.5]
DNM1 (104484984): dynamin-1 [K01528; EC 3.6.5.5]
CLTA (104478198): clathrin light chain A [K04644]
CLTB (104476451): clathrin light chain B [K04645]
CLTC (104484417): clathrin heavy chain 1 isoform X1 [K04646]
CLTCL1 (104481576): clathrin heavy chain 1-like isoform X1 [K04646]
AP2A2 (104474213): AP-2 complex subunit alpha-2 [K11824]
AP2B1 (104485721): AP-1 complex subunit beta-1 isoform X1 [K11825]
AP2M1 (104482173): AP-2 complex subunit mu isoform X1 [K11826]
TGFBR1 (104484193): TGF-beta receptor type-1 [K04674; EC 2.7.11.30]
104478544: TGF-beta receptor type-2-like [K04388; EC 2.7.11.30]
TGFBR2 (104477160): TGF-beta receptor type-2 [K04388; EC 2.7.11.30]
ZFYVE9 (104483267): zinc finger FYVE domain-containing protein 9 isoform X1 [K04679]
ZFYVE16 (104475063): zinc finger FYVE domain-containing protein 16 [K04679]
SMAD2 (104481715): mothers against decapentaplegic homolog 2 isoform X1 [K04500]
SMAD3 (104484640): mothers against decapentaplegic homolog 3 isoform X1 [K23605]
TFRC (104472938): transferrin receptor protein 1 [K06503]
PDGFRA (104485376): platelet-derived growth factor receptor alpha [K04363; EC 2.7.10.1]
FGFR2 (104486314): LOW QUALITY PROTEIN: fibroblast growth factor receptor 2 [K05093; EC 2.7.10.1]
FGFR3 (104487232): fibroblast growth factor receptor 3 [K05094; EC 2.7.10.1]
FGFR4 (104482652): LOW QUALITY PROTEIN: fibroblast growth factor receptor 4-like [K05095; EC 2.7.10.1]
IGF1R (104485700): insulin-like growth factor 1 receptor [K05087; EC 2.7.10.1]
CBL (104478039): LOW QUALITY PROTEIN: E3 ubiquitin-protein ligase CBL-like [K04707; EC 2.3.2.27]
CBLB (104481542): E3 ubiquitin-protein ligase CBL-B [K22517; EC 2.3.2.27]
SH3KBP1 (104486307): SH3 domain-containing kinase-binding protein 1 [K12470]
SH3GL3 (104474212): endophilin-A3 [K11247]
SH3GL1 (104481301): endophilin-A2 [K11247]
SH3GL2 (104486348): endophilin-A1-like [K11247]
SH3GLB1 (104477065): endophilin-B1 [K11248]
SH3GLB2 (104485846): endophilin-B2 [K21269]
BIN1 (104478595): myc box-dependent-interacting protein 1 [K12562]
EPN2 (104479834): LOW QUALITY PROTEIN: epsin-2 [K12471]
EPS15L1 (104478943): epidermal growth factor receptor substrate 15-like 1 [K12472]
EPS15 (104484522): epidermal growth factor receptor substrate 15 [K12472]
104478784: spartin-like [K19366]
NEDD4 (104479089): E3 ubiquitin-protein ligase NEDD4 [K10591; EC 2.3.2.26]
NEDD4L (104479381): E3 ubiquitin-protein ligase NEDD4-like isoform X1 [K13305; EC 2.3.2.26]
MDM2 (104483894): E3 ubiquitin-protein ligase Mdm2 isoform X1 [K06643; EC 2.3.2.27]
TRAF6 (104480420): TNF receptor-associated factor 6 [K03175; EC 2.3.2.27]
ITCH (104475811): E3 ubiquitin-protein ligase Itchy homolog isoform X1 [K05632; EC 2.3.2.26]
SMURF2 (104483982): E3 ubiquitin-protein ligase SMURF2 [K04678; EC 2.3.2.26]
SMURF1 (104479682): E3 ubiquitin-protein ligase SMURF1 [K04678; EC 2.3.2.26]
LDLRAP1 (104481038): low density lipoprotein receptor adapter protein 1 [K12474]
104475072: low density lipoprotein receptor adapter protein 1-like isoform X1 [K12474]
DAB2 (104484529): disabled homolog 2 [K12475]
104473156: C-C chemokine receptor type 5-like [K04180]
104474380: C-C chemokine receptor type 5-like [K04180]
104483941: C-X-C chemokine receptor type 2-like [K05050]
CXCR4 (104487804): C-X-C chemokine receptor type 4 [K04189]
GRK7 (104477335): LOW QUALITY PROTEIN: G protein-coupled receptor kinase 7 [K00909; EC 2.7.11.14]
GRK3 (104479558): beta-adrenergic receptor kinase 2 [K00910; EC 2.7.11.15]
GRK5 (104478328): G protein-coupled receptor kinase 5-like [K08291; EC 2.7.11.16]
GRK6 (104474029): G protein-coupled receptor kinase 6 [K08291; EC 2.7.11.16]
ARRB1 (104480682): LOW QUALITY PROTEIN: beta-arrestin-1-like [K04439]
WASL (104482790): neural Wiskott-Aldrich syndrome protein [K23612]
ACTR2 (104478573): actin-related protein 2 [K17260]
ACTR3B (104477672): actin-related protein 3B [K18584]
ACTR3 (104482643): actin-related protein 3 [K18584]
ARPC1A (104480820): actin-related protein 2/3 complex subunit 1A [K05757]
ARPC2 (104484893): actin-related protein 2/3 complex subunit 2 [K05758]
ARPC3 (104474672): actin-related protein 2/3 complex subunit 3 [K05756]
TTLL3 (104479956): actin-related protein 2/3 complex subunit 4 [K05755]
ARPC5 (104475145): actin-related protein 2/3 complex subunit 5 [K05754]
HSPA8 (104473763): heat shock cognate 71 kDa protein isoform X1 [K03283]
DNAJC6 (104476385): putative tyrosine-protein phosphatase auxilin [K09526]
WASHC4 (104483124): WASH complex subunit 7 [K18465]
WASHC5 (104475431): WASH complex subunit strumpellin [K18464]
WASHC1 (104481646): WAS protein family homolog 1 [K18461]
WASHC3 (104477784): WASH complex subunit CCDC53 [K18463]
CAPZA2 (104474459): F-actin-capping protein subunit alpha-2 [K10364]
CAPZA1 (104473480): F-actin-capping protein subunit alpha-1 [K10364]
CAPZB (104486283): F-actin-capping protein subunit beta isoform X1 [K10365]
VPS29 (104478079): vacuolar protein sorting-associated protein 29 [K18467]
104485497: vacuolar protein sorting-associated protein 29-like [K18467]
VPS26A (104479253): vacuolar protein sorting-associated protein 26A [K18466]
VPS26B (104484689): vacuolar protein sorting-associated protein 26B [K18466]
SNX12 (104479491): LOW QUALITY PROTEIN: sorting nexin-12-like [K17918]
SNX3 (104477178): sorting nexin-3 [K17918]
USP8 (104487758): ubiquitin carboxyl-terminal hydrolase 8 isoform X1 [K11839; EC 3.4.19.12]
STAMBP (104482586): STAM-binding protein [K11866; EC 3.4.19.12]
RAB7A (104475869): ras-related protein Rab-7a [K07897; EC 3.6.5.2]
HGS (104486291): hepatocyte growth factor-regulated tyrosine kinase substrate [K12182]
STAM2 (104485628): signal transducing adapter molecule 2 [K04705]
STAM (104476754): signal transducing adapter molecule 1 [K04705]
TSG101 (104481404): tumor susceptibility gene 101 protein [K12183]
MVB12B (104484834): LOW QUALITY PROTEIN: multivesicular body subunit 12B [K12186]
VPS37A (104478564): vacuolar protein sorting-associated protein 37A [K12185]
VPS37D (104483625): vacuolar protein sorting-associated protein 37D [K12185]
VPS37B (104477690): vacuolar protein sorting-associated protein 37B [K12185]
SNF8 (104480874): vacuolar-sorting protein SNF8 [K12188]
VPS36 (104484412): vacuolar protein-sorting-associated protein 36 [K12190]
CHMP6 (104480294): charged multivesicular body protein 6 [K12195]
CHMP4B (104481357): charged multivesicular body protein 4b [K12194]
CHMP3 (104477760): charged multivesicular body protein 3 [K12193]
CHMP2B (104484567): charged multivesicular body protein 2b [K12192]
CHMP7 (104474053): charged multivesicular body protein 7 [K15053]
VPS4B (104475268): vacuolar protein sorting-associated protein 4B-like [K12196]
CHMP1A (104480583): charged multivesicular body protein 1a [K12197]
CHMP1B (104476143): charged multivesicular body protein 1b [K12197]
CHMP5 (104477949): charged multivesicular body protein 5 [K12198]
IST1 (104473708): IST1 homolog isoform X1 [K19476]
PDCD6IP (104474224): programmed cell death 6-interacting protein-like [K12200]
SPG21 (104483764): maspardin isoform X1 [K19367]
IGF2R (104481507): cation-independent mannose-6-phosphate receptor [K06564]
SNX2 (104483473): sorting nexin-2 [K17917]
SNX1 (104482804): sorting nexin-1 [K17917]
SNX5 (104476899): sorting nexin-5 [K17920]
SNX6 (104486864): sorting nexin-6 [K17920]
HRAS (104487373): GTPase HRas [K02833]
IL15RA (104475711): interleukin-2 receptor subunit alpha-like [K05068]
IL2RB (104487050): interleukin-2 receptor subunit beta [K05069]
IL2RG (104487058): LOW QUALITY PROTEIN: cytokine receptor common subunit gamma-like [K05070]
104478567: transforming protein RhoA [K04513]
104484961: folate receptor gamma-like [K13649]
104474019: riboflavin-binding protein [K13649]
CAV1 (104483893): caveolin-1 [K06278]
CAV2 (104477471): caveolin-2 [K12958]
EHD3 (104483217): EH domain-containing protein 3 [K12476]
EHD4 (104481209): EH domain-containing protein 4 [K12477]
EEA1 (104479011): early endosome antigen 1 [K12478]
RAB5A (104483545): ras-related protein Rab-5A isoform X1 [K07887]
RAB5C (104485796): ras-related protein Rab-5C isoform X1 [K07889]
RABEP1 (104482434): LOW QUALITY PROTEIN: rab GTPase-binding effector protein 1-like [K12480]
RBSN (104473281): rabenosyn-5 [K12481]
RAB4A (104487139): ras-related protein Rab-4A [K07879]
RUFY1 (104480219): RUN and FYVE domain-containing protein 1 isoform X1 [K12482]
RUFY2 (104482294): RUN and FYVE domain-containing protein 2 isoform X1 [K12482]
VPS45 (104482071): vacuolar protein sorting-associated protein 45 [K12479]
SNX4 (104479284): sorting nexin-4 [K17919]
RAB22A (104479920): ras-related protein Rab-22A [K07891]
RAB31 (104487055): ras-related protein Rab-31 [K07891]
RAB10 (104478845): ras-related protein Rab-10 [K07903]
104474970: ras-related protein Rab-10-like [K07903]
RAB8A (104479303): ras-related protein Rab-8A isoform X1 [K07901]
RAB35 (104475174): ras-related protein Rab-35 [K07876]
RAB11A (104479673): ras-related protein Rab-11A [K07904]
RAB11B (104482583): ras-related protein Rab-11B isoform X1 [K07905]
RAB11FIP1 (104473185): rab11 family-interacting protein 1 [K12484]
RAB11FIP2 (104481007): rab11 family-interacting protein 2 [K12484]
RAB11FIP5 (104481260): rab11 family-interacting protein 1-like [K12484]
ZFYVE27 (104485769): protrudin [K19368]
KIF5B (104473417): kinesin-1 heavy chain [K10396; EC 5.6.1.3]
KIF5C (104487808): kinesin heavy chain isoform 5C [K10396; EC 5.6.1.3]
RAB11FIP4 (104485349): rab11 family-interacting protein 4 [K12485]
RAB11FIP3 (104486604): rab11 family-interacting protein 3 [K12485]
PARD6B (104474753): partitioning defective 6 homolog beta [K06093]
PARD6G (104477639): partitioning defective 6 homolog gamma [K06093]
PRKCZ (104473741): protein kinase C zeta type [K18952; EC 2.7.11.13]
PRKCI (104478286): protein kinase C iota type [K06069; EC 2.7.11.13]
CDC42 (104476901): cell division control protein 42 homolog isoform X1 [K04393]
SMAP2 (104483919): stromal membrane-associated protein 2 [K12486]
SMAP1 (104485179): stromal membrane-associated protein 1 [K12486]
GIT2 (104478275): LOW QUALITY PROTEIN: ARF GTPase-activating protein GIT2-like [K12487]
ASAP3 (104475677): arf-GAP with SH3 domain, ANK repeat and PH domain-containing protein 3 [K12488]
ASAP1 (104476379): arf-GAP with SH3 domain, ANK repeat and PH domain-containing protein 1 [K12488]
ASAP2 (104481306): arf-GAP with SH3 domain, ANK repeat and PH domain-containing protein 2 [K12488]
ACAP2 (104484537): arf-GAP with coiled-coil, ANK repeat and PH domain-containing protein 2 [K12489]
ACAP3 (104480787): arf-GAP with coiled-coil, ANK repeat and PH domain-containing protein 3 [K12489]
ARAP3 (104481834): arf-GAP with Rho-GAP domain, ANK repeat and PH domain-containing protein 3 [K12490]
ARFGAP1 (104473937): ADP-ribosylation factor GTPase-activating protein 1 [K12492]
ARFGAP3 (104477029): ADP-ribosylation factor GTPase-activating protein 3 [K12493]
ARFGAP2 (104482362): ADP-ribosylation factor GTPase-activating protein 2 [K12493]
104486227: PH and SEC7 domain-containing protein 2-like [K12494]
PSD (104481953): PH and SEC7 domain-containing protein 1-like [K12494]
IQSEC1 (104475601): IQ motif and SEC7 domain-containing protein 1 [K12495]
IQSEC3 (104482288): IQ motif and SEC7 domain-containing protein 3 [K12495]
CYTH3 (104487063): cytohesin-3 [K18441]
CYTH4 (104477112): cytohesin-4 [K18441]
ARFGEF2 (104483415): brefeldin A-inhibited guanine nucleotide-exchange protein 2 [K18442]
ARFGEF1 (104473362): brefeldin A-inhibited guanine nucleotide-exchange protein 1 [K18442]
GBF1 (104484224): golgi-specific brefeldin A-resistance guanine nucleotide exchange factor 1 [K18443]
ARF1 (104485831): ADP-ribosylation factor 4 [K07937]
ARF3 (104473617): LOW QUALITY PROTEIN: ADP-ribosylation factor 3 [K07938]
ARF4 (104473857): ADP-ribosylation factor 4 [K07939]

The pathway described above: Endocytosis - Chlamydotis macqueenii (Macqueen's bustard)
KEGG pathway cmac04144
Class: Cellular Processes > Transport and catabolism

Endocytosis is a mechanism for cells to remove ligands, nutrients, and plasma membrane (PM) proteins, and lipids from the cell surface, bringing them into the cell interior. Transmembrane proteins entering through clathrin-dependent endocytosis (CDE) have sequences in their cytoplasmic domains that bind to the APs (adaptor-related protein complexes) and enable their rapid removal from the PM. In addition to APs and clathrin, there are numerous accessory proteins including dynamin. Depending on the various proteins that enter the endosome membrane, these cargoes are sorted to distinct destinations. Some cargoes, such as nutrient receptors, are recycled back to the PM. Ubiquitylated membrane proteins, such as activated growth-factor receptors, are sorted into intraluminal vesicles and eventually end up in the lysosome lumen via multivesicular endosomes (MVEs). There are distinct mechanisms of clathrin-independent endocytosis (CIE) depending upon the cargo and the cell type.
